Organism: Mus musculus (translated from human by orthology)
Modification: phosphorylation
Evidence: text mining, prediction, high-throughput screens or automatic expansion of pathway diagrams; not curated as such by hand; the effect may be indirect

Proteins and sites reported downstream:
- Ptk2: Tyr397 [Sparser; PMID 27542621]; Tyr428 [Sparser; PMID 27542621]

Upstream protein: Sfrp4
Protein name: Secreted frizzled-related sequence protein 4